# Nitrogen metabolism - Mongoliitalea daihaiensis
KEGG pathway mda00910
Organism: Mongoliitalea daihaiensis (Prokaryotes > Bacteria > Bacteroidota > Mongoliitalea)
The steps and any description are KEGG's general ones. This genome's genes are matched to them by orthology.
Class: Metabolism > Energy metabolism

[Reactions]
  Nitrite => Ammonia. Ammonia + 2 H2O + 6 Oxidized ferredoxin <=> Nitrite + 6 Reduced ferredoxin + 6 H+ (R00790, EC 1.7.7.1). Catalysed by ferredoxin-nitrite reductase: IPZ59_10075.
  Ammonia => L-Glutamine. ATP + L-Glutamate + Ammonia <=> ADP + Orthophosphate + L-Glutamine (R00253, EC 6.3.1.2). Catalysed by glutamine synthetase: IPZ59_10325.
  L-Glutamate <=> Ammonia. L-Glutamate + NAD+ + H2O <=> 2-Oxoglutarate + Ammonia + NADH + H+ (R00243, EC 1.4.1.3). Catalysed by glutamate dehydrogenase (NAD(P)+): IPZ59_01725.
  L-Glutamate <=> Ammonia. L-Glutamate + NADP+ + H2O <=> 2-Oxoglutarate + Ammonia + NADPH + H+ (R00248, EC 1.4.1.13, 1.4.1.3). Catalysed by glutamate dehydrogenase (NAD(P)+): IPZ59_01725; glutamate synthase (NADPH) large chain: gltB (IPZ59_03290); glutamate synthase (NADPH) small chain: IPZ59_03295.
  L-Glutamine => L-Glutamate. 2 L-Glutamate + NADP+ <=> L-Glutamine + 2-Oxoglutarate + NADPH + H+ (R00114, EC 1.4.1.13). Catalysed by glutamate synthase (NADPH) large chain: gltB; glutamate synthase (NADPH) small chain: IPZ59_03295.
  CO2 => HCO3-. HCO3- + H+ <=> CO2 + H2O (R10092, EC 4.2.1.1). Catalysed by carbonic anhydrase: IPZ59_00740, IPZ59_05880, IPZ59_12845, IPZ59_17290.
